A KEGG organism pathway
Organism: Methylococcus geothermalis (Prokaryotes > Bacteria > other Gammaproteobacteria > Methylococcus)
Projected from a reference pathway through KEGG orthologs, so not all of it need apply to this organism.
Only part of this genome's gene assignments is listed here.

[Genes]
  ligA (GNH96_05725): DNA ligase (NAD+) [K01972; EC 6.5.1.2]
  polA (GNH96_05110): DNA polymerase I [K02335; EC 2.7.7.7]
  uvrD (GNH96_12810): ATP-dependent DNA helicase UvrD/PcrA/SRS2 [K03657; EC 5.6.2.4]
  uvrA (GNH96_13870): excinuclease ABC subunit A [K03701]
  uvrB (GNH96_06375): excinuclease ABC subunit B [K03702]
  uvrC (GNH96_09455): excinuclease ABC subunit C [K03703]
  GNH96_06650: transcription-repair coupling factor [K03723; EC 5.6.2.4]

The pathway described above: Nucleotide excision repair - Methylococcus geothermalis
KEGG pathway metu03420
Class: Genetic Information Processing > Replication and repair
